OB07G32150 targets
Oryza brachyantha, PlantRegMap

Method: promoter motif matches that lie in conserved elements or pass the FunTFBS conservation filter

Targets with a functional binding site (FunTFBS) (5):
OB01G10620, OB01G52420, OB10G16820, EPlOBRG00000000729, OB01G28400

Targets with a motif in a conserved element (38):
OB09G10420, OB08G30590, OB01G20440, OB01G15320, OB06G18770, EPlOBRG00000001130, OB05G15820, OB01G13940, EPlOBRG00000001628, EPlOBRG00000001154, OB02G32480, EPlOBRG00000001696, OB09G12560, OB06G22110, OB06G28040, OB04G32940, EPlOBRG00000002087, OB10G12560, OB12G25180, OB03G19170, OB10G15460, OB05G14460, OB05G24920, OB02G29530, EPlOBRG00000001153,
OB11G16250, OB03G44260, OB08G24280, OB01G27840, OB06G15040, OB04G27310, OB0081G10010, OB03G20380, OB08G13490, OB08G14850, OB06G35480, OB06G22960, EPlOBRG00000001162
